Organism: Phaseolus vulgaris
Source: PlantRegMap
Method: promoter motif matches that lie in conserved elements or pass the FunTFBS conservation filter

Targets with a functional binding site (FunTFBS) (79):
Phvul.001G107500, Phvul.006G199400, Phvul.008G140900, Phvul.004G173600, Phvul.007G215600, Phvul.007G221800, Phvul.008G028900, Phvul.010G151400, Phvul.003G195800, Phvul.007G151100, Phvul.010G090400, Phvul.007G096300, Phvul.003G175800, Phvul.001G163000, Phvul.007G197500, Phvul.002G057800, Phvul.011G056800, Phvul.005G159000, Phvul.005G042600, Phvul.003G283400, Phvul.002G008900, Phvul.008G084800, Phvul.002G247000, Phvul.009G061200, Phvul.005G174800,
Phvul.006G001600, Phvul.006G105800, Phvul.002G012700, Phvul.011G180100, Phvul.002G256900, Phvul.001G080300, Phvul.009G230300, Phvul.004G160400, Phvul.003G070600, Phvul.007G157500, Phvul.001G215300, Phvul.010G125300, Phvul.002G278600, Phvul.008G056500, Phvul.006G102100, Phvul.007G140500, Phvul.006G185600, Phvul.009G107100, Phvul.002G089100, Phvul.003G247600, Phvul.003G216100, Phvul.002G089000, Phvul.007G201800, Phvul.004G117100, Phvul.002G183300,
Phvul.003G279500, Phvul.009G234300, Phvul.003G129200, Phvul.009G060200, Phvul.009G012900, Phvul.002G088200, Phvul.003G224300, Phvul.003G188800, Phvul.001G160200, Phvul.005G172300, Phvul.003G250900, Phvul.004G069600, Phvul.003G129800, Phvul.009G146900, Phvul.008G236500, Phvul.002G099600, Phvul.004G022100, Phvul.002G137000, Phvul.009G126800, Phvul.002G132000, Phvul.007G070800, Phvul.010G022000, Phvul.008G161000, Phvul.003G240800, Phvul.004G106000,
Phvul.002G307400, Phvul.008G021500, Phvul.002G214400, Phvul.003G089800

Targets with a motif in a conserved element (443):
Phvul.001G005400, Phvul.001G007500, Phvul.001G011700, Phvul.001G026600, Phvul.001G027300, Phvul.001G031900, Phvul.001G039000, Phvul.001G058000, Phvul.001G058600, Phvul.001G063400, Phvul.001G073200, Phvul.001G075000, Phvul.001G095600, Phvul.001G101500, Phvul.001G101900, Phvul.001G107600, Phvul.001G108700, Phvul.001G113200, Phvul.001G121900, Phvul.001G123400, Phvul.001G123800, Phvul.001G129300, Phvul.001G131000, Phvul.001G132200, Phvul.001G140700,
Phvul.001G142900, Phvul.001G150800, Phvul.001G151400, Phvul.001G152400, Phvul.001G155900, Phvul.001G156500, Phvul.001G160500, Phvul.001G171100, Phvul.001G172100, Phvul.001G177400, Phvul.001G192900, Phvul.001G195600, Phvul.001G205000, Phvul.001G211300, Phvul.001G213600, Phvul.001G228000, Phvul.001G231500, Phvul.001G232400, Phvul.001G233700, Phvul.001G234300, Phvul.001G236000, Phvul.001G240200, Phvul.001G258300, Phvul.001G261800, Phvul.001G263900,
Phvul.001G264400, Phvul.002G001200, Phvul.002G011200, Phvul.002G014400, Phvul.002G015000, Phvul.002G023000, Phvul.002G027300, Phvul.002G029800, Phvul.002G029900, Phvul.002G030800, Phvul.002G041700, Phvul.002G042000, Phvul.002G045600, Phvul.002G046200, Phvul.002G046800, Phvul.002G056300, Phvul.002G059800, Phvul.002G061700, Phvul.002G071000, Phvul.002G072000, Phvul.002G074400, Phvul.002G083800, Phvul.002G095600, Phvul.002G110800, Phvul.002G111600,
Phvul.002G111700, Phvul.002G115300, Phvul.002G118400, Phvul.002G119900, Phvul.002G122700, Phvul.002G123100, Phvul.002G125100, Phvul.002G128900, Phvul.002G133200, Phvul.002G136600, Phvul.002G137300, Phvul.002G138100, Phvul.002G138200, Phvul.002G146000, Phvul.002G146900, Phvul.002G151300, Phvul.002G153800, Phvul.002G154200, Phvul.002G164700, Phvul.002G166700, Phvul.002G173100, Phvul.002G189400, Phvul.002G194000, Phvul.002G203800, Phvul.002G220600,
Phvul.002G222100, Phvul.002G231000, Phvul.002G236700, Phvul.002G238500, Phvul.002G247200, Phvul.002G254600, Phvul.002G260100, Phvul.002G264200, Phvul.002G285600, Phvul.002G287000, Phvul.002G293400, Phvul.002G295700, Phvul.002G306600, Phvul.002G311700, Phvul.002G313500, Phvul.002G313800, Phvul.002G315000, Phvul.002G316900, Phvul.002G317800, Phvul.002G318800, Phvul.002G324800, Phvul.003G024000, Phvul.003G042000, Phvul.003G047600, Phvul.003G048600,
Phvul.003G053700, Phvul.003G054700, Phvul.003G067600, Phvul.003G078500, Phvul.003G078800, Phvul.003G081500, Phvul.003G088300, Phvul.003G094700, Phvul.003G096600, Phvul.003G104100, Phvul.003G116300, Phvul.003G118900, Phvul.003G123000, Phvul.003G132800, Phvul.003G141100, Phvul.003G148100, Phvul.003G149000, Phvul.003G172400, Phvul.003G180100, Phvul.003G185600, Phvul.003G190900, Phvul.003G199200, Phvul.003G200000, Phvul.003G207600, Phvul.003G212900,
Phvul.003G217800, Phvul.003G224200, Phvul.003G229000, Phvul.003G229100, Phvul.003G231000, Phvul.003G236400, Phvul.003G240900, Phvul.003G252000, Phvul.003G258100, Phvul.003G264500, Phvul.003G265700, Phvul.003G270000, Phvul.003G280900, Phvul.003G283600, Phvul.003G289600, Phvul.003G291600, Phvul.004G006500, Phvul.004G012300, Phvul.004G037700, Phvul.004G046600, Phvul.004G056400, Phvul.004G064700, Phvul.004G080200, Phvul.004G138800, Phvul.004G143600,
Phvul.004G156100, Phvul.004G158800, Phvul.004G163900, Phvul.004G173000, Phvul.005G001500, Phvul.005G027100, Phvul.005G029800, Phvul.005G044600, Phvul.005G050000, Phvul.005G055200, Phvul.005G055800, Phvul.005G057600, Phvul.005G061400, Phvul.005G068500, Phvul.005G082300, Phvul.005G084600, Phvul.005G091400, Phvul.005G092200, Phvul.005G097800, Phvul.005G105900, Phvul.005G112000, Phvul.005G117600, Phvul.005G129700, Phvul.005G137100, Phvul.005G138900,
Phvul.005G141100, Phvul.005G143400, Phvul.005G157600, Phvul.005G167900, Phvul.005G169600, Phvul.005G182900, Phvul.006G001900, Phvul.006G015400, Phvul.006G029200, Phvul.006G034400, Phvul.006G047300, Phvul.006G047400, Phvul.006G050900, Phvul.006G062200, Phvul.006G062600, Phvul.006G069300, Phvul.006G073100, Phvul.006G087500, Phvul.006G100300, Phvul.006G114600, Phvul.006G118100, Phvul.006G120800, Phvul.006G121900, Phvul.006G130800, Phvul.006G136000,
Phvul.006G141000, Phvul.006G152900, Phvul.006G161200, Phvul.006G163300, Phvul.006G167400, Phvul.006G170000, Phvul.006G173600, Phvul.006G174700, Phvul.006G176400, Phvul.006G187200, Phvul.006G188900, Phvul.006G191900, Phvul.006G192900, Phvul.006G198200, Phvul.006G198800, Phvul.006G200400, Phvul.006G206900, Phvul.006G207300, Phvul.006G211800, Phvul.006G216600, Phvul.006G216800, Phvul.007G007900, Phvul.007G012000, Phvul.007G014300, Phvul.007G019100,
Phvul.007G020400, Phvul.007G027500, Phvul.007G038900, Phvul.007G062000, Phvul.007G065900, Phvul.007G072400, Phvul.007G082900, Phvul.007G099600, Phvul.007G100500, Phvul.007G100900, Phvul.007G103200, Phvul.007G106200, Phvul.007G121200, Phvul.007G129500, Phvul.007G148800, Phvul.007G158700, Phvul.007G159600, Phvul.007G172300, Phvul.007G175300, Phvul.007G175600, Phvul.007G176100, Phvul.007G176600, Phvul.007G178200, Phvul.007G193400, Phvul.007G195100,
Phvul.007G198900, Phvul.007G199700, Phvul.007G213800, Phvul.007G215900, Phvul.007G218700, Phvul.007G224200, Phvul.007G224500, Phvul.007G227300, Phvul.007G236800, Phvul.007G252700, Phvul.007G279300, Phvul.007G280900, Phvul.008G003100, Phvul.008G015900, Phvul.008G018000, Phvul.008G018200, Phvul.008G022400, Phvul.008G025300, Phvul.008G027900, Phvul.008G032900, Phvul.008G033500, Phvul.008G048000, Phvul.008G061900, Phvul.008G068500, Phvul.008G080400,
Phvul.008G086400, Phvul.008G087900, Phvul.008G091500, Phvul.008G092800, Phvul.008G115800, Phvul.008G123700, Phvul.008G129000, Phvul.008G130400, Phvul.008G154600, Phvul.008G155300, Phvul.008G157000, Phvul.008G161100, Phvul.008G166500, Phvul.008G168100, Phvul.008G181900, Phvul.008G189400, Phvul.008G192400, Phvul.008G192700, Phvul.008G196800, Phvul.008G210800, Phvul.008G214600, Phvul.008G220400, Phvul.008G225600, Phvul.008G230700, Phvul.008G231200,
Phvul.008G231900, Phvul.008G232500, Phvul.008G234300, Phvul.008G235400, Phvul.008G240700, Phvul.008G246200, Phvul.008G248800, Phvul.008G253200, Phvul.008G253300, Phvul.008G259700, Phvul.008G275600, Phvul.008G275700, Phvul.008G285100, Phvul.009G002500, Phvul.009G006800, Phvul.009G010200, Phvul.009G011000, Phvul.009G017200, Phvul.009G023500, Phvul.009G025000, Phvul.009G033800, Phvul.009G039000, Phvul.009G045000, Phvul.009G045300, Phvul.009G050400,
Phvul.009G055300, Phvul.009G068600, Phvul.009G071500, Phvul.009G073700, Phvul.009G074900, Phvul.009G081100, Phvul.009G081500, Phvul.009G085100, Phvul.009G085300, Phvul.009G086900, Phvul.009G094000, Phvul.009G098700, Phvul.009G100200, Phvul.009G106100, Phvul.009G107600, Phvul.009G112600, Phvul.009G112800, Phvul.009G123000, Phvul.009G125900, Phvul.009G127200, Phvul.009G128200, Phvul.009G133200, Phvul.009G136400, Phvul.009G147700, Phvul.009G150600,
Phvul.009G152800, Phvul.009G152900, Phvul.009G155200, Phvul.009G169900, Phvul.009G173300, Phvul.009G178100, Phvul.009G181100, Phvul.009G194900, Phvul.009G200900, Phvul.009G202000, Phvul.009G209600, Phvul.009G215500, Phvul.009G225500, Phvul.009G249600, Phvul.009G252500, Phvul.009G255100, Phvul.009G260200, Phvul.009G261500, Phvul.010G032900, Phvul.010G050700, Phvul.010G058700, Phvul.010G060900, Phvul.010G067800, Phvul.010G068300, Phvul.010G075000,
Phvul.010G080300, Phvul.010G083700, Phvul.010G092100, Phvul.010G095600, Phvul.010G105800, Phvul.010G114400, Phvul.010G128300, Phvul.010G149700, Phvul.010G156600, Phvul.010G157200, Phvul.010G158600, Phvul.010G159700, Phvul.011G005000, Phvul.011G006000, Phvul.011G021800, Phvul.011G024700, Phvul.011G024900, Phvul.011G033400, Phvul.011G034800, Phvul.011G035100, Phvul.011G042800, Phvul.011G044800, Phvul.011G059900, Phvul.011G064400, Phvul.011G065500,
Phvul.011G067200, Phvul.011G070400, Phvul.011G070700, Phvul.011G096000, Phvul.011G107500, Phvul.011G114500, Phvul.011G116800, Phvul.011G120900, Phvul.011G121000, Phvul.011G127500, Phvul.011G127700, Phvul.011G134400, Phvul.011G140800, Phvul.011G148500, Phvul.011G169200, Phvul.011G188600, Phvul.011G197200, Phvul.011G211600

Regulon: Phvul.002G017600 targets
